Organism: Oryza sativa ssp. japonica
Source: MapMan bin assignment (PLAZA 5.0)

Genes assigned to this bin (3):
- LOC4334073 (ATP-sulfurylase 3, chloroplastic)
- Os04g0111200
- Os04g0111225

MapMan bin: Nutrient uptake > sulfur assimilation > sulfate assimilation > ATP sulfurylase (APS)
Identifier: 25.2.1.1
Parent bin: Nutrient uptake > sulfur assimilation > sulfate assimilation
